Organism: Trichuris muris. Proteins placed by automatic annotation (unreviewed entries).

Sub-pathway: L-glutamate from 2-oxoglutarate and L-glutamine (NAD(+) route)
Step 1 of 1: glutamate synthase (NADH) (EC 1.4.1.14). Genes: A0A5S6QUE5
  2 L-glutamate + NAD(+) = L-glutamine + 2-oxoglutarate + NADH + H(+) [RHEA:13753]

Pathway: L-glutamate biosynthesis via GLT pathway (amino-acid biosynthesis) in Trichuris muris.
